AGORA2 Proteus vulgaris 08MAS1600: Reactions with no subsystem
Organism: Proteus vulgaris 08MAS1600
1 reaction.

- 0.0030965 10-Formyltetrahydrofolate + 0.0030965 2-Demethylmenaquinone 8 + 0.0030965 5-Methyltetrahydrofolate + 0.0030965 acyl carrier protein + 0.025011 Peptidoglycan polymer (n subunits) + 0.0030965 Adenosylcobalamin + 0.42793 L-alanine + 0.0030965 S-Adenosyl-L-methionine + 0.2467 L-arginine + 0.20083 L-asparagine + 0.20083 L-aspartate + 40.1102 ATP + 0.0030965 calcium(2+) + 0.0030965 Chloride + 0.010648 cardiolipin (tetraoctadecanoyl, n-C18:0) + 0.010648 cardiolipin (14-methyl-hexadecanoyl, anteiso-C17) + 0.010648 cardiolipin (15-methyl-hexadecanoyl, iso-C17) + 0.0030965 CoA + 0.0030965 Co2+ + 0.025011 core oligosaccharide lipid A + 0.084104 CTP + 0.0030965 Cu2+ + 0.076147 L-cysteine + 0.019968 dATP + 0.012077 dCTP + 0.012077 dGTP + DNA replication + 0.02504 dTDP-L-rhamnose + 0.019968 dTTP + 0.0030965 FAD + 0.0030965 Fe2+ + 0.0030965 Fe3+ + 0.21909 L-glutamine + 0.21909 L-glutamate + 0.50987 Glycine + 0.0030965 Reduced glutathione + 0.13541 GTP + 35.5403 H2O + 0.079264 L-histidine + 0.2418 L-isoleucine + 0.0030965 potassium + 0.02504 KDO(2)-lipid IV(A) with laurate + 0.37539 L-leucine + 0.28544 L-lysine + 0.1278 L-methionine + 0.0030965 magnesium + 0.0030965 Mn2+ + 0.0030965 Menaquinone 8 + 0.0030965 NAD+ + 0.0030965 NADP+ + 0.010648 phosphatidylethanolamine (dioctadecanoyl, n-C18:0) + 0.010648 Phosphatidylethanolamine (14-methyl-hexadecanoyl, anteiso-C17) + 0.010648 Phosphatidylethanolamine (15-methyl-hexadecanoyl, iso-C17) + 0.010648 Phosphatidylglycerol (dioctadecanoyl, n-C18:0) + 0.010648 Phosphatidylglycerol (14-methyl-hexadecanoyl, anteiso-C17) + 0.010648 Phosphatidylglycerol (15-methyl-hexadecanoyl, iso-C17) + 0.15452 L-phenylalanine + 0.0030965 Protoheme + 0.18435 L-proline + Protein biosynthesis + 0.0030965 Putrescine + 0.0030965 Pyridoxal 5-phosphate + 0.0030965 Ubiquinone-8 + 0.0030965 Riboflavin + RNA transcription + 0.17946 L-serine + 0.0030965 Siroheme + 0.0030965 sulfate + 0.0030965 Spermidine + 0.0030965 5,6,7,8-Tetrahydrofolate + 0.0030965 Thiamine diphosphate + 0.21107 L-threonine + 0.047202 L-tryptophan + 0.12068 L-tyrosine + 0.025011 Undecaprenyl diphosphate + 0.090832 UTP + 0.35223 L-valine + 0.0030965 Zinc -> 0.025011 Peptidoglycan polymer (n-1 subunits) + 40 ADP + 0.0030965 apoprotein + Produced biomass + 0.0030965 Cobinamide + 0.0030965 5,6-Dimethylbenzimidazole + 40 H+ + 39.9969 phosphate + 0.48461 Diphosphate in the cytoplasm. bio1, no gene assigned.